Lysine biosynthesis - Haloterrigena turkmenica
KEGG pathway htu00300
Organism: Haloterrigena turkmenica (Prokaryotes > Archaea > Methanobacteriota > Haloterrigena)
The steps and any description are KEGG's general ones. This genome's genes are matched to them by orthology.
Class: Metabolism > Amino acid metabolism

## Lysine biosynthesis, succinyl-DAP pathway, aspartate => lysine (module M00016, partly present)
1) L-Aspartate => 4-Phospho-L-aspartate. ATP + L-Aspartate <=> ADP + 4-Phospho-L-aspartate (R00480, EC 2.7.2.4). Catalysed by aspartate kinase: Htur_0016.
2) 4-Phospho-L-aspartate => L-Aspartate 4-semialdehyde. L-Aspartate 4-semialdehyde + Orthophosphate + NADP+ <=> 4-Phospho-L-aspartate + NADPH + H+ (R02291, EC 1.2.1.11). Catalysed by aspartate-semialdehyde dehydrogenase: Htur_1886.
3) L-Aspartate 4-semialdehyde => (2S,4S)-4-Hydroxy-2,3,4,5-tetrahydrodipicolinate. L-Aspartate 4-semialdehyde + Pyruvate <=> (2S,4S)-4-Hydroxy-2,3,4,5-tetrahydrodipicolinate + H2O (R10147, EC 4.3.3.7). Catalysed by 4-hydroxy-tetrahydrodipicolinate synthase: Htur_4210, Htur_4436, Htur_4457, Htur_0794, Htur_3219.
4) (2S,4S)-4-Hydroxy-2,3,4,5-tetrahydrodipicolinate => 2,3,4,5-Tetrahydrodipicolinate. 2,3,4,5-Tetrahydrodipicolinate + NAD+ + H2O <=> (2S,4S)-4-Hydroxy-2,3,4,5-tetrahydrodipicolinate + NADH + H+ (R04198, EC 1.17.1.8). Catalysed by 4-hydroxy-tetrahydrodipicolinate reductase: Htur_0793. Alternatively: 2,3,4,5-Tetrahydrodipicolinate + NADP+ + H2O <=> (2S,4S)-4-Hydroxy-2,3,4,5-tetrahydrodipicolinate + NADPH + H+ (R04199, EC 1.17.1.8). Catalysed by 4-hydroxy-tetrahydrodipicolinate reductase: Htur_0793.
5) 2,3,4,5-Tetrahydrodipicolinate => N-Succinyl-2-L-amino-6-oxoheptanedioate. Succinyl-CoA + 2,3,4,5-Tetrahydrodipicolinate + H2O <=> CoA + N-Succinyl-2-L-amino-6-oxoheptanedioate (R04365, EC 2.3.1.117). Catalysed by 2,3,4,5-tetrahydropyridine-2,6-dicarboxylate N-succinyltransferase: Htur_0792.
6) N-Succinyl-2-L-amino-6-oxoheptanedioate <=> N-Succinyl-LL-2,6-diaminoheptanedioate. Reaction R04475. No gene is listed for this step.
7) N-Succinyl-LL-2,6-diaminoheptanedioate => LL-2,6-Diaminoheptanedioate. N-Succinyl-LL-2,6-diaminoheptanedioate + H2O <=> Succinate + LL-2,6-Diaminoheptanedioate (R02734, EC 3.5.1.18). Catalysed by succinyl-diaminopimelate desuccinylase: Htur_0789.
8) LL-2,6-Diaminoheptanedioate <=> meso-2,6-Diaminoheptanedioate (R02735, EC 5.1.1.7). Catalysed by diaminopimelate epimerase: Htur_0790.
9) meso-2,6-Diaminoheptanedioate => L-Lysine. meso-2,6-Diaminoheptanedioate <=> L-Lysine + CO2 (R00451, EC 4.1.1.20). Catalysed by diaminopimelate decarboxylase: Htur_0791.

## Lysine biosynthesis, mediated by LysW, 2-aminoadipate => lysine (module M00031, partly present)
1) L-2-Aminoadipate => LysW-gamma-L-alpha-aminoadipate. Reaction R09775. No gene is listed for this step.
2) LysW-gamma-L-alpha-aminoadipate => LysW-gamma-L-alpha-aminoadipyl 6-phosphate. LysW-gamma-L-alpha-aminoadipate + ATP <=> LysW-gamma-L-alpha-aminoadipyl 6-phosphate + ADP (R09776, EC 2.7.2.17). Catalysed by [amino group carrier protein]-L-2-aminoadipate/L-glutamate 6-kinase: Htur_0326.
3) LysW-gamma-L-alpha-aminoadipyl 6-phosphate => LysW-gamma-L-alpha-aminoadipate 6-semialdehyde. LysW-gamma-L-alpha-aminoadipyl 6-phosphate + NADPH + H+ <=> LysW-gamma-L-alpha-aminoadipate 6-semialdehyde + NADP+ + Orthophosphate (R09777, EC 1.2.1.103). Catalysed by [amino group carrier protein]-6-phospho-L-2-aminoadipate/5-phospho-L-glutamate reductase: Htur_0327.
4) LysW-gamma-L-alpha-aminoadipate 6-semialdehyde => LysW-gamma-L-lysine. LysW-gamma-L-alpha-aminoadipate 6-semialdehyde + L-Glutamate <=> LysW-gamma-L-lysine + 2-Oxoglutarate (R09778, EC 2.6.1.118). Catalysed by [amino-group carrier protein]-gamma-(L-lysyl/L-ornithyl)-L-glutamate aminotransferase: Htur_0325.
5) LysW-gamma-L-lysine => L-Lysine. LysW-gamma-L-lysine + H2O <=> L-Lysine + alpha-Aminoadipate carrier protein LysW (R09779, EC 3.5.1.130). Catalysed by [amino group carrier protein]-lysine/ornithine hydrolase: Htur_0324.

## Further reactions
  L-Homoserine <=> L-Aspartate 4-semialdehyde. L-Homoserine + NAD+ <=> L-Aspartate 4-semialdehyde + NADH + H+ (R01773, EC 1.1.1.3). Catalysed by homoserine dehydrogenase: Htur_0818.
  L-Homoserine <=> L-Aspartate 4-semialdehyde. L-Homoserine + NADP+ <=> L-Aspartate 4-semialdehyde + NADPH + H+ (R01775, EC 1.1.1.3). Catalysed by homoserine dehydrogenase: Htur_0818.

## Other genes on the map
  Htur_0329: lysine biosynthesis protein LysW [K05826]
